# Clade-specific metabolism > Brassicaceae > glucosinolate biosynthesis > secondary modifications

Organism: Triticum aestivum
Source: MapMan bin assignment (PLAZA 5.0)

Clade-specific metabolism > Brassicaceae > glucosinolate biosynthesis > secondary modifications > benzoyl-CoA ligase (BZO1) (13):
- LOC123116847 (trans-cinnamate:CoA ligase, peroxisomal-like)
- LOC123125420 (trans-cinnamate:CoA ligase, peroxisomal-like)
- LOC123104769 (trans-cinnamate:CoA ligase, peroxisomal-like)
- LOC123089404 (trans-cinnamate:CoA ligase, peroxisomal)
- LOC123125478 (benzoate--CoA ligase, peroxisomal-like)
- LOC123050805 (trans-cinnamate:CoA ligase, peroxisomal-like)
- LOC123108296 (trans-cinnamate:CoA ligase, peroxisomal)
- LOC123086607 (trans-cinnamate:CoA ligase, peroxisomal)
- LOC123116891 (trans-cinnamate:CoA ligase, peroxisomal-like)
- LOC123098858 (trans-cinnamate:CoA ligase, peroxisomal)
- LOC123186710 (trans-cinnamate:CoA ligase, peroxisomal-like)
- LOC123116864 (trans-cinnamate:CoA ligase, peroxisomal-like)
- LOC123050807 (trans-cinnamate:CoA ligase, peroxisomal-like)

Identifier: 30.1.1.10
Parent bin: Clade-specific metabolism > Brassicaceae > glucosinolate biosynthesis
Child terms with annotated genes: Clade-specific metabolism > Brassicaceae > glucosinolate biosynthesis > secondary modifications > benzoyl-CoA ligase (BZO1) (13)
